Organism: Albimonas donghaensis. Proteins placed by automatic annotation (unreviewed entries).

Sub-pathway: D-ribose 5-phosphate from beta-D-ribopyranose
Step 2 of 2: ribokinase (EC 2.7.1.15). Genes: rbsK (SAMN05444336_10214, A0A1H2VCG9)
  D-ribose + ATP = D-ribose 5-phosphate + ADP + H(+) [RHEA:13697]

Pathway: D-ribose degradation (carbohydrate metabolism) in Albimonas donghaensis.
